CMP-3-deoxy-D-manno-octulosonate biosynthesis in Euzebyella marina

Class: Nucleotide-sugar biosynthesis. Proteins placed by automatic annotation (unreviewed entries).

Sub-pathway: CMP-3-deoxy-D-manno-octulosonate from 3-deoxy-D-manno-octulosonate and CTP
Step 1 of 1: 3-deoxy-manno-octulosonate cytidylyltransferase (EC 2.7.7.38). Genes: kdsB (D1013_07240, A0A3G2LBM3)
  3-deoxy-alpha-D-manno-oct-2-ulosonate + CTP = CMP-3-deoxy-beta-D-manno-octulosonate + diphosphate [RHEA:23448]
